# Neuroactive ligand-receptor interaction - Ornithorhynchus anatinus (platypus)
KEGG pathway oaa04080
Organism: Ornithorhynchus anatinus (platypus) (Eukaryotes > Animals > Mammals > Monotremata)
Projected from a reference pathway through KEGG orthologs, so not all of it need apply to this organism.
Class: Environmental Information Processing > Signaling molecules and interaction

## Interactions and regulation (reference wiring, genes placed by orthology)
  Acetylcholine activates CHRM1 group (CHRM1, CHRM2, CHRM3, 100090822 [CHRM4]).
  L-Adrenaline/L-Noradrenaline activates ADRA1A group (ADRA1A, ADRA1B, ADRA2B, ADRA2C, ADRB1, 100082368 [ADRA2A]).
  Dopamine activates DRD2/DRD5.
  POMC activates MC2R group (MC2R, MC3R, MC4R, MC5R).
  F2 group (F2, 100088455 [PRSS1_2_3], 100092420 [PRSS1_2_3], 100086459 [PRSS1_2_3], 100088128 [PLG]) activates F2RL1 group (F2RL1, F2RL2, F2RL3, PARD3).
  UTS2 activates UTS2R/100081607 [UTS2R].
  AVP activates AVPR1A/AVPR2.
  Anandamide/2-Arachidonoylglycerol activates CNR1/CNR2.
  2-Acetyl-1-alkyl-sn-glycero-3-phosphocholine activates PTAFR.
  CRH/UCN3 activates CRHR2/100083324 [CRHR1].
  Calcitonin activates CALCRL.
  N-Acetylaspartylglutamate activates GRIN1 group (GRIN1, GRIN2A, GRIN2B, GRIN3A).
  4-Aminobutanoate activates GABRA2 group (GABRA2, GABRA3, GABRA5, GABRA6, GABRB3, GABRB2, GABRG1, GABRG2, GABRP, 100083721 [GABRB], 100076186 [GABRR], 100082926 [GABRR]).
  Acetylcholine activates CHRNA1 group (CHRNA1, CHRNA3, CHRNA4, CHRNA5, CHRNA6, CHRNA7, CHRNA9, CHRNB1, CHRNB3, CHRNB4, CHRND, CHRNG).
  Serotonin activates HTR1D group (HTR1D, HTR1E, HTR2A, HTR2B, HTR4, HTR6, HTR7, 100084719 [HTR1], 100082060 [HTR5]).
  Histamine activates HRH3/100073660 [HRH1]/100091703 [HRH3].
  Tyramine/Tryptamine/Octopamine activates TAAR1 group (TAAR1, 100074778 [TAAR], 100073848 [TAAR], 100073810 [TAAR]).
  MLN activates MLNR.
  TRH activates 100078234 [TRHR]/100086676 [TRHR].
  GCG activates GLP1R.
  ATP/UTP/ADP activates P2RX1 group (P2RX1, P2RX2, P2RX4, P2RX5, P2RX6, 100085774 [P2RX7]).
  L-Glutamate activates GRIA1 group (GRIA1, GRIA2, GRIA3, GRIA4, GRIK2, GRIK3, GRIK4, GRIK5, GRID1, GRID2, GRIN1, GRIN2A, GRIN2B, GRIN3A).
  L-Aspartate activates GRIA1 group.
  L-Cysteate activates GRIA1 group.
  L-Homocysteic acid activates GRIA1 group.
  NPY activates NPY1R group (NPY1R, NPY2R, NPY5R, GPR83, 100090352 [NPY1R], 100086685 [NPY1R], 100087154 [NPY2R]).
  CGA activates LHCGR.
  TSHB/CGA activates TSHR.
  1-Acyl-sn-glycerol 3-phosphate activates LPAR1/100087044 [LPAR3].
  ADCYAP1/100093580 [ADCYAP] activates ADCYAP1R1/100088513 [ADCYAP1R1].
  Glycine activates GLRA1 group (GLRA1, GLRA2, GLRA3, GLRB).
  beta-Alanine activates GLRA1 group.
  Taurine activates GLRA1 group.
  N-Arachidonyldopamine activates TRPV1.
  100080156 [GRP] activates NMBR/BRS3/100085307 [GRPR].
  Bombesin activates NMBR/BRS3/100085307 [GRPR].
  NTS activates NTSR1.
  POMC activates OPRK1/OPRM1/OPRL1.
  Morphine activates OPRK1/OPRM1/OPRL1.
  Endomorphin-1/Endomorphin-2 activates OPRK1/OPRM1/OPRL1.
  Prostaglandin E2 activates PTGER1/PTGER2/PTGER4.
  Sphingosine 1-phosphate/Sphinganine 1-phosphate activates S1PR1/S1PR2/S1PR4.
  Leukotriene B4 activates LTB4R/LTB4R2/100073661 [LTB4R1].
  VIP activates VIPR2.
  N-Oleoyldopamine activates TRPV1.
  Anandamide activates TRPV1.
  Palmitoylethanolamide activates TRPV1.
  CCK activates 100083630 [CCKAR].
  Lipoxin A4 activates 100093361 [FPRL]/100083459 [FPRL].
  OXT activates OXTR.
  SST activates SSTR2/SSTR3/SSTR5.
  Prostaglandin F2alpha activates PTGFR.
  Thromboxane A2 activates TBXA2R.
  L-Glutamate/L-Aspartate/L-Cysteate activates GRM1 group (GRM1, GRM2, GRM3, GRM4, GRM5, GRM6, GRM8, GRM7).
  100086825 [GH] activates GHR.
  Cortisol activates NR3C1.
  Triiodothyronine/Thyroxine activates THRB.
  EDN1 activates EDNRA/100084359 [EDNRB].
  TAC1 activates TACR2.
  Adenosine activates ADORA2B group (ADORA2B, ADORA3, 100681636 [ADORA1], 100075051 [ADORA2A]).
  ATP/UTP/ADP activates P2RY1 group (P2RY1, P2RY14, P2RY13, 100088651 [P2RY2], 100080746 [CXCR8], 100074818 [P2RY8]).
  Leukotriene C4/Leukotriene D4/Leukotriene E4 activates CYSLTR1/CYSLTR2.
  4-Aminobutanoate activates GABBR2.
  LEP activates LEPR.

## Genes
  CHRM1 (100086064): muscarinic acetylcholine receptor M1-like [K04129]
  CHRM2 (100075952): muscarinic acetylcholine receptor M2-like [K04130]
  CHRM3 (100084007): muscarinic acetylcholine receptor M3-like [K04131]
  100090822: muscarinic acetylcholine receptor M4-like [K04132]
  ADRA1A (100680572): alpha-1A adrenergic receptor-like [K04135]
  ADRA1B (100074819): adrenoceptor alpha 1B [K04136]
  100082368: uncharacterized LOC100082368 [K04138]
  ADRA2B (100084448): adrenoceptor alpha 2B [K04139]
  ADRA2C (100090717): alpha-2C adrenergic receptor-like [K04140]
  ADRB1 (100082919): beta-1 adrenergic receptor-like [K04141]
  DRD2 (100093143): D(2) dopamine receptor-like [K04145]
  DRD5 (100092962): D(1B) dopamine receptor-like [K05840]
  100073660: histamine H1 receptor-like [K04149]
  HRH3 (100074372): histamine H3 receptor-like [K04151]
  100091703: histamine H3 receptor-like [K04151]
  HTR1D (100084342): 5-hydroxytryptamine receptor 1D-like [K04153]
  HTR1E (100082532): 5-hydroxytryptamine receptor 1E-like [K04153]
  100084719: 5-hydroxytryptamine receptor 1F-like [K04153]
  HTR2A (100083607): 5-hydroxytryptamine (serotonin) receptor 2A, G protein-coupled [K04157]
  HTR2B (100077777): 5-hydroxytryptamine (serotonin) receptor 2B, G protein-coupled [K04157]
  HTR4 (100075879): 5-hydroxytryptamine receptor 4-like [K04160]
  100082060: 5-hydroxytryptamine receptor 5A-like [K04161]
  HTR6 (100085417): 5-hydroxytryptamine receptor 6-like [K04162]
  HTR7 (100081612): 5-hydroxytryptamine receptor 7-like [K04163]
  100074778: trace amine-associated receptor 4-like [K05051]
  100073848: trace amine-associated receptor 2-like [K05051]
  100073810: trace amine-associated receptor 3-like [K05051]
  TAAR1 (100074894): trace amine-associated receptor 1-like [K05051]
  AGTR1 (100077014): type-1 angiotensin II receptor-like [K04166]
  100080156: gastrin-releasing peptide-like [K05224]
  NMBR (100076938): neuromedin-B receptor-like [K04168]
  100085307: gastrin-releasing peptide receptor-like [K04169]
  BRS3 (100083667): Phe13-bombesin receptor-like [K04170]
  BDKRB1 (100081162): B1 bradykinin receptor-like [K03915]
  BDKRB2 (100081132): B2 bradykinin receptor-like [K03916]
  C5AR1 (100092664): C5a anaphylatoxin chemotactic receptor-like [K04010]
  100093361: N-formyl peptide receptor 3-like [K04173]
  100083459: N-formyl peptide receptor 2-like [K04173]
  APLNR (100087016): apelin receptor-like [K04174]
  CCK (100089323): cholecystokinin-like [K05226]
  100083630: cholecystokinin receptor type A-like [K04194]
  EDN1 (100084367): endothelin-1-like [K16366]
  EDNRA (100079418): endothelin receptor type A [K04197]
  100084359: endothelin B receptor-like [K04198]
  POMC (100078749): pro-opiomelanocortin B-like [K05228]
  MC2R (100076508): adrenocorticotropic hormone receptor-like [K04200]
  MC3R (100078727): melanocortin receptor 3-like [K04201]
  MC4R (100073912): melanocortin receptor 4-like [K04202]
  MC5R (100089437): melanocortin receptor 5-like [K04203]
  NPY (100082896): pro-neuropeptide Y-like [K05232]
  100090352: neuropeptide Y receptor type 4-like [K04204, K04206]
  NPY1R (100075078): neuropeptide Y receptor Y1 [K04204]
  100086685: neuropeptide Y receptor type 6-like [K04204]
  NPY2R (100075224): neuropeptide Y receptor type 2-like [K04205]
  100087154: neuropeptide Y receptor type 2-like [K04205]
  NPY5R (100078798): neuropeptide Y receptor Y5 [K04207]
  GPR83 (100082767): probable G-protein coupled receptor 83-like [K04210]
  NTS (100081102): neurotensin/neuromedin N-like [K05235]
  NTSR1 (100074791): neurotensin receptor 1 (high affinity) [K04211]
  OPRK1 (100084129): kappa-type opioid receptor-like [K04214]
  OPRM1 (100079578): mu-type opioid receptor-like [K04215]
  OPRL1 (100075617): nociceptin receptor-like [K04216]
  SST (100082220): somatostatin-like [K05237]
  SSTR2 (100090283): somatostatin receptor type 2-like [K04218]
  SSTR3 (100092869): somatostatin receptor type 3-like [K04219]
  SSTR5 (100092301): somatostatin receptor type 5-like [K04221]
  TAC1 (100087493): protachykinin-1-like [K05239]
  TACR2 (100085449): substance-K receptor-like [K04223]
  100088857: neuromedin-K receptor-like [K04224]
  AVP (100089405): vasopressin-neurophysin 2-copeptin-like [K05242]
  AVPR1A (100091927): vasopressin V1a receptor-like [K04226]
  AVPR2 (100091389): vasopressin V2 receptor-like [K04228]
  OXT (100089417): oxytocin-neurophysin 1-like [K05243]
  OXTR (100089486): oxytocin receptor-like [K04229]
  GALR1 (100076380): galanin receptor type 1-like [K04230]
  GALR2 (100077003): galanin receptor type 2-like [K04231]
  F2 (100081028): prothrombin-like [K01313; EC 3.4.21.5]
  100088128: plasminogen-like [K01315; EC 3.4.21.7]
  100088455: cationic trypsin-3-like [K01312; EC 3.4.21.4]
  100092420: cationic trypsin-3-like [K01312; EC 3.4.21.4]
  100086459: cationic trypsin-3-like [K01312; EC 3.4.21.4]
  F2RL1 (100083214): proteinase-activated receptor 2-like [K04234]
  F2RL2 (100680893): proteinase-activated receptor 3-like [K04235]
  F2RL3 (100080814): proteinase-activated receptor 4-like [K04236]
  PARD3 (100077371): par-3 partitioning defective 3 homolog (C. elegans) [K04237]
  HCRTR1 (100075542): orexin receptor type 1-like [K04238]
  100077445: neuropeptide FF receptor 1-like [K04240]
  100080883: neuropeptide FF receptor 2-like [K08375]
  UTS2 (100073753): urotensin-2-like [K05248]
  UTS2R (100090824): urotensin-2 receptor-like [K04241]
  100081607: urotensin-2 receptor-like [K04241]
  NMUR1 (100089078): neuromedin-U receptor 1-like [K05052]
  NMUR2 (100077498): neuromedin-U receptor 2-like [K05053]
  MCHR1 (100076680): melanin-concentrating hormone receptor 1-like [K04320]
  MCHR2 (100075110): melanin-concentrating hormone receptor 2-like [K05054]
  FSHB (100073363): follitropin subunit beta-like [K05250]
  TSHB (100074530): uncharacterized LOC100074530 [K05251]
  LHCGR (100083183): lutropin-choriogonadotropic hormone receptor-like [K04248]
  TSHR (100073918): thyrotropin receptor-like [K04249]
  PTGER1 (100086373): prostaglandin E2 receptor EP1 subtype-like [K04258]
  PTGER2 (100085048): prostaglandin E2 receptor EP2 subtype-like [K04259]
  PTGER4 (100075455): prostaglandin E2 receptor EP4 subtype-like [K04261]
  PTGFR (100081185): prostaglandin F2-alpha receptor-like [K04262]
  TBXA2R (100090815): thromboxane A2 receptor-like [K04264]
  100681636: adenosine receptor A1-like [K04265]
  100075051: adenosine receptor A2a-like [K04266]
  ADORA2B (100078270): uncharacterized LOC100078270 [K04267]
  ADORA3 (100087937): adenosine receptor A3-like [K04268]
  100088651: P2Y purinoceptor 2-like [K04269]
  P2RY1 (100080337): P2Y purinoceptor 1-like [K04270]
  P2RY14 (100682093): P2Y purinoceptor 14-like [K04299]
  100074818: P2Y purinoceptor 8-like [K08386]
  P2RY13 (100086712): P2Y purinoceptor 13-like [K08388]
  100080746: G-protein coupled receptor 35-like [K04276]
  CNR1 (100076148): cannabinoid receptor 1-like [K04277]
  CNR2 (100091779): cannabinoid receptor 2-like [K04278]
  PTAFR (100077915): platelet-activating factor receptor-like [K04279]
  GNRHR (100093333): gonadotropin-releasing hormone receptor [K04280]
  TRH (100074520): uncharacterized LOC100074520 [K05253]
  100078234: thyrotropin-releasing hormone receptor-like [K04282]
  100086676: thyrotropin-releasing hormone receptor-like [K04282]
  KISS1R (100075659): G-protein coupled receptor 54-like [K08374]
  S1PR1 (100091285): sphingosine 1-phosphate receptor 1-like [K04288]
  LPAR1 (100077696): lysophosphatidic acid receptor 1-like [K04289]
  S1PR2 (100080873): sphingosine 1-phosphate receptor 2-like [K04292]
  S1PR4 (100090412): sphingosine 1-phosphate receptor 4-like [K04293]
  100087044: lysophosphatidic acid receptor 3-like [K04294]
  LTB4R (100089776): leukotriene B4 receptor 1-like [K04296]
  100073661: leukotriene B4 receptor 1-like [K04296]
  LTB4R2 (100089784): leukotriene B4 receptor 2-like [K04297]
  MAS1 (100086169): proto-oncogene Mas-like [K04303]
  RXFP1 (100091007): relaxin/insulin-like family peptide receptor 1 [K04306]
  RXFP2 (100079745): relaxin receptor 2-like [K04307]
  LGR5 (100081690): leucine-rich repeat-containing G-protein coupled receptor 5-like [K04308]
  LGR4 (100087980): leucine-rich repeat containing G protein-coupled receptor 4 [K04309]
  CYSLTR1 (100680980): cysteinyl leukotriene receptor 1-like [K04322]
  CYSLTR2 (100083474): cysteinyl leukotriene receptor 2-like [K04323]
  CALCRL (100082077): uncharacterized LOC100082077 [K04577]
  CRH (100081035): corticoliberin-like [K05256]
  UCN3 (100085955): urocortin-3-like [K05257]
  100083324: corticotropin-releasing factor receptor 1-like [K04578]
  CRHR2 (100093509): corticotropin-releasing factor receptor 2-like [K04579]
  GCG (100082246): glucagon-like [K05259]
  GLP1R (100076095): glucagon-like peptide 1 receptor-like [K04581]
  PTH2R (100076695): parathyroid hormone 2 receptor-like [K04586]
  ADCYAP1 (100081227): glucagon family neuropeptides-like [K05262]
  100093580: pituitary adenylate cyclase-activating polypeptide-like [K05262]
  ADCYAP1R1 (100092092): pituitary adenylate cyclase-activating polypeptide type I receptor-like [K04587]
  100088513: pituitary adenylate cyclase-activating polypeptide type I receptor-like [K04587]
  VIP (100079187): VIP peptides-like [K05264]
  VIPR2 (100080907): vasoactive intestinal peptide receptor 2 [K04590]
  GRM1 (100075372): glutamate receptor, metabotropic 1 [K04603]
  GRM2 (100089261): glutamate receptor, metabotropic 2 [K04605]
  GRM3 (100085098): metabotropic glutamate receptor 3-like [K04605, K04606]
  GRM4 (100091057): metabotropic glutamate receptor 4-like [K04607]
  GRM5 (100080549): metabotropic glutamate receptor 5-like [K04604]
  GRM6 (100092360): glutamate receptor, metabotropic 6 [K04608]
  GRM8 (100077390): glutamate receptor, metabotropic 8 [K04608, K04610]
  GRM7 (100086700): metabotropic glutamate receptor 7-like [K04608, K04609]
  GABBR2 (100092314): gamma-aminobutyric acid (GABA) B receptor, 2 [K04615]
  MLN (100079729): promotilin-like [K05265]
  MLNR (100083417): motilin receptor-like [K05266]
  NPBWR2 (100075582): neuropeptides B/W receptor type 2-like [K08377]
  GRIN1 (100082705): glutamate [NMDA] receptor subunit zeta-1-like [K05208]
  GRIN2A (100074436): glutamate [NMDA] receptor subunit epsilon-1-like [K05209]
  GRIN2B (100090612): glutamate [NMDA] receptor subunit epsilon-2-like [K05210]
  GRIN3A (100080844): glutamate receptor, ionotropic, N-methyl-D-aspartate 3A [K05213]
  GABRA2 (100093503): gamma-aminobutyric acid (GABA) A receptor, alpha 2 [K05175]
  GABRA3 (100083664): gamma-aminobutyric acid (GABA) A receptor, alpha 3 [K05175]
  GABRA5 (100074164): gamma-aminobutyric acid receptor subunit alpha-5-like [K05175]
  GABRA6 (100074052): gamma-aminobutyric acid (GABA) A receptor, alpha 6 [K05175]
  GABRB3 (100074035): gamma-aminobutyric acid (GABA) A receptor, beta 3 [K05181]
  GABRB2 (100074093): gamma-aminobutyric acid (GABA) A receptor, beta 2 [K05181]
  100083721: gamma-aminobutyric acid receptor subunit beta-4-like [K05181, K05192]
  GABRG1 (100093506): gamma-aminobutyric acid receptor subunit gamma-1-like [K05186]
  GABRG2 (100073855): gamma-aminobutyric acid receptor subunit gamma-2-like [K05186]
  GABRP (100077545): gamma-aminobutyric acid (GABA) A receptor, pi [K05189]
  100076186: gamma-aminobutyric acid receptor subunit rho-1-like [K05190]
  100082926: gamma-aminobutyric acid receptor subunit rho-2-like [K05190]
  CHRNA1 (100084387): acetylcholine receptor subunit alpha-like [K04803]
  CHRNA3 (100082458): cholinergic receptor, nicotinic, alpha 3 (neuronal) [K04805]
  CHRNA4 (100075024): neuronal acetylcholine receptor subunit alpha-4-like [K04806]
  CHRNA5 (100082481): neuronal acetylcholine receptor subunit alpha-5-like [K04807]
  CHRNA6 (100078739): neuronal acetylcholine receptor subunit alpha-6-like [K04808]
  CHRNA7 (100087588): neuronal acetylcholine receptor subunit alpha-7-like [K04809]
  CHRNA9 (100077512): cholinergic receptor, nicotinic, alpha 9 (neuronal) [K04810]
  CHRNB1 (100091042): acetylcholine receptor subunit beta-like [K04812]
  CHRNB3 (100681574): neuronal acetylcholine receptor subunit beta-3-like [K04814]
  CHRNB4 (100681507): neuronal acetylcholine receptor subunit beta-4-like [K04815]
  CHRND (100086476): acetylcholine receptor subunit delta-like [K04816]
  CHRNG (100091218): acetylcholine receptor subunit gamma-like [K04818]
  P2RX1 (100087194): P2X purinoceptor 1-like [K05215]
  P2RX2 (100080197): P2X purinoceptor 2-like [K05216]
  P2RX4 (100090378): P2X purinoceptor 4-like [K05218]
  P2RX5 (100077854): P2X purinoceptor 5-like [K05219]
  100085774: P2X purinoceptor 7-like [K05220]
  P2RX6 (100084240): P2X purinoceptor 6-like [K05221]
  CGA (100082555): glycoprotein hormones alpha chain-like [K08522]
  GRIA1 (100075295): glutamate receptor, ionotropic, AMPA 1 [K05197]
  GRIA2 (100079654): glutamate receptor, ionotropic, AMPA 2 [K05198]
  GRIA3 (100079680): glutamate receptor, ionotropic, AMPA 3 [K05199]
  GRIA4 (100078422): glutamate receptor, ionotropic, AMPA 4 [K05200]
  GRIK2 (100074816): glutamate receptor, ionotropic, kainate 5 [K05202]
  GRIK3 (100079114): glutamate receptor [K05203]
  GRIK4 (100073796): glutamate receptor, ionotropic, kainate 4 [K05204]
  GRIK5 (100078258): glutamate receptor [K05205]
  GRID1 (100076386): glutamate receptor delta-1 subunit-like [K05206]
  GRID2 (100078083): glutamate receptor, ionotropic, delta 2 [K05207]
  GLRA1 (100077594): glycine receptor, alpha 1 [K05193]
  GLRA2 (100085035): glycine receptor, alpha 2 [K05194]
  GLRA3 (100074017): glycine receptor subunit alpha-3-like [K05195]
  GLRB (100079722): glycine receptor, beta [K05196]
  TRPV1 (100077591): transient receptor potential cation channel subfamily V member 1-like [K05222]
  NR3C1 (100079975): glucocorticoid receptor-like [K05771]
  100086825: somatotropin-like [K05438]
  GHR (100085538): growth hormone receptor-like [K05080]
  THRB (100075213): thyroid hormone receptor beta-like [K08362]
  LEP (100078019): leptin-like [K05424]
  LEPR (100081526): leptin receptor [K05062]
  PRLR (100078100): prolactin receptor-like [K05081]
